# Predicted complex ADGRL3-GPR108-GPR137-IPPK and others
Organism: Homo sapiens
Complex Portal accession: CPX-20581

Components:
SC5D (Lathosterol oxidase, UniProt O75845)
SLC9A1 (Sodium/hydrogen exchanger 1, UniProt P19634)
TBXA2R (Thromboxane A2 receptor, UniProt P21731)
SELENOT (Thioredoxin reductase-like selenoprotein T, UniProt P62341)
TYRO3 (Tyrosine-protein kinase receptor TYRO3, UniProt Q06418)
TMEM65 (Transmembrane protein 65, UniProt Q6PI78)
PCDH19 (Protocadherin-19, UniProt Q8TAB3)
LPAR1 (Lysophosphatidic acid receptor 1, UniProt Q92633)
GPR137 (Integral membrane protein GPR137, UniProt Q96N19)
IPPK (Inositol-pentakisphosphate 2-kinase, UniProt Q9H8X2)
ADGRL3 (Adhesion G protein-coupled receptor L3, UniProt Q9HAR2)
GPR108 (Protein GPR108, UniProt Q9NPR9)

hu.MAP: huMAP3_12126.1
Evidence: machine learning method evidence used in automatic assertion (ECO:0008004)